Methionine Metabolism in Streptomyces cacaoi subsp cacaoi NRRL B 1220
Subsystem of EMBL GEMs Streptomyces cacaoi subsp cacaoi NRRL B 1220, a genome-scale metabolic model of Streptomyces cacaoi subsp cacaoi NRRL B 1220. It holds 17 reactions and 11 genes.
The model file names no subsystems; reactions are grouped by the subsystem or pathway that their identifiers have in BiGG, VMH, KEGG or MetaCyc, so a group may be only a fragment of its pathway.

1. Homoserine O-succinyltransferase (HSST), EC 2.3.1.46
   L-Homoserine + Succinyl-CoA => CoA + O-Succinyl-L-homoserine  (cytosol)

2. O-succinylhomoserine lyase (L-cysteine) (SHSL1), EC 2.5.1.48
   L-Cysteine + O-Succinyl-L-homoserine => L-Cystathionine + H+ + Succinate  (cytosol)
   Genes: SCA03_RS28195 [WP_037866025_1]

3. Cystathionine g lyase (CYSTGL), EC 4.4.1.1
   L-Cystathionine + H2O => 2-Oxobutanoate + L-Cysteine + Ammonium  (cytosol)
   Genes: SCA03_RS28195 [WP_037866025_1]

4. Cystathionine b-lyase (CYSTL), EC 4.4.1.8
   L-Cystathionine + H2O => L-Homocysteine + Ammonium + Pyruvate  (cytosol)
   Genes: SCA03_RS21930 [WP_086817557_1]

5. Adenosylhomocysteinase (AHCi), EC 3.3.1.1
   S-Adenosyl-L-homocysteine + H2O <=> Adenosine + L-Homocysteine  (cytosol)
   Genes: ahcY [WP_030889521_1]

6. Cystathionine beta synthase (CYSTS), EC 4.2.1.22
   L-Homocysteine + L-Serine => L-Cystathionine + H2O  (cytosol)
   Genes: SCA03_RS09160 [WP_030892493_1]

7. Homocysteine S-methyltransferase (HCYSMT), EC 2.1.1.10
   S-Adenosyl-L-methionine + L-Homocysteine => S-Adenosyl-L-homocysteine + H+ + L-Methionine  (cytosol)
   Genes: SCA03_RS05465 [WP_030880470_1] or mmuM [WP_086816118_1]

8. Cytosine 5 methyltransferase (CYTOM), EC 2.1.1.37
   S-Adenosyl-L-methionine + Cytosine <=> S-Adenosyl-L-homocysteine + H+ + 5-Methylcytosine  (cytosol)

9. Methionine adenosyltransferase (METAT), EC 2.5.1.6
   ATP + H2O + L-Methionine => S-Adenosyl-L-methionine + Phosphate + Diphosphate  (cytosol)

10. Methionine g lyase (METGL), EC 4.4.1.11
   H2O + L-Methionine => 2-Oxobutanoate + Ammonium + Methanethiol  (cytosol)
   Genes: SCA03_RS30550 [WP_086814968_1]

11. Methionine oxidation (spontaneous) (METOX1s)
   Hydrogen peroxide + L-Methionine => H2O + L-Methionine Sulfoxide  (cytosol)
   Genes: none (spontaneous)

12. L-methionine-S-oxide reductase (METSOXR1), EC 1.8.4.14
   L-Methionine Sulfoxide + Reduced thioredoxin => H2O + L-Methionine + Oxidized thioredoxin  (cytosol)
   Genes: (trxA [WP_030885992_1] and msrA [WP_030888434_1]) or (msrA [WP_030888434_1] and trxA [WP_030890038_1])

13. Methionine oxidation 2 (spontaneous) (METOX2s)
   Hydrogen peroxide + L-Methionine => H2O + L-methionine-R-sulfoxide  (cytosol)
   Genes: none (spontaneous)

14. L-methionine-R-sulfoxide reductase (METSOXR2), EC 1.8.4.14
   L-methionine-R-sulfoxide + Reduced thioredoxin => H2O + L-Methionine + Oxidized thioredoxin  (cytosol)
   Genes: msrB [WP_030889218_1]

15. Methionine synthase (METS), EC 2.1.1.13
   5-Methyltetrahydrofolate + L-Homocysteine => H+ + L-Methionine + 5,6,7,8-Tetrahydrofolate  (cytosol)
   Genes: metH [WP_078873486_1]

16. O-succinylhomoserine lyase (H2S) (SHSL2r), EC 2.5.1.48
   Hydrogen sulfide + O-Succinyl-L-homoserine => H+ + L-Homocysteine + Succinate  (cytosol)
   Genes: SCA03_RS28195 [WP_037866025_1]

17. O succinylhomoserine lyase  elimination   reversible (SHSL4r), EC 4.2.99.9
   H2O + O-Succinyl-L-homoserine => 2-Oxobutanoate + H+ + Ammonium + Succinate  (cytosol)
   Genes: SCA03_RS28195 [WP_037866025_1]

Genes: ahcY, SCA03_RS28195, SCA03_RS21930, SCA03_RS09160, SCA03_RS05465, mmuM, SCA03_RS30550, metH, trxA, msrA, msrB